Fatty acid and lipid metabolism

Organism: Sesamum indicum
Source: Plant Reactome R-SIN-3906998; GO: lipid metabolic process (GO:0006629)

Inferred computationally, by protein orthology, from the curated rice pathway; names of forms and residue numbers follow that pathway's proteins.

Part of: Metabolism and regulation
Sub-pathways:
- Choline biosynthesis I (followed by: Choline biosynthesis III)
- Choline biosynthesis III
- Acyl-CoA synthetase pathway
- Cholesterol biosynthesis I
- Cholesterol biosynthesis II (via 24,25-dihydrolanosterol)
- Cholesterol biosynthesis III (via desmosterol)
- Glycolipid desaturation
- Lipid-A-precursor biosynthesis
- Cardiolipin biosynthesis
- Phospholipid biosynthesis I
- Sphingolipid metabolism

Participating genes (sub-pathways included) (63): ACD5, CLS, EMB1075, FAD2, GPDHC1, GPDHP, HYD1, LOC105156339, LOC105158175, LOC105158388, LOC105158427, LOC105158913, LOC105160377, LOC105160895, LOC105161554, LOC105162530, LOC105163572, LOC105163949, LOC105164405, LOC105164873, LOC105165079, LOC105166538, LOC105167910, LOC105172921, LOC105175803, LOC105176298, LOC105178588, LOH2, LPAT2, PSD1, SIN_1001346, SIN_1002502, SIN_1002565, SIN_1004740, SIN_1004798, SIN_1005263, SIN_1005390, SIN_1005813, SIN_1007311, SIN_1007489, SIN_1008745, SIN_1009033, SIN_1010390, SIN_1010871, SIN_1013230, SIN_1013533, SIN_1014397, SIN_1014590, SIN_1014801, SIN_1017330, SIN_1018280, SIN_1018760, SIN_1019758, SIN_1019800, SIN_1020655, SIN_1022406, SIN_1022995, SIN_1023056, SIN_1024216, SIN_1025292, SIN_1026202, SIN_1026463, TSC10B